CMP-3-deoxy-D-manno-octulosonate biosynthesis in Aeromonas lusitana

Class: Nucleotide-sugar biosynthesis. Proteins placed by automatic annotation (unreviewed entries).

Sub-pathway: CMP-3-deoxy-D-manno-octulosonate from 3-deoxy-D-manno-octulosonate and CTP
Step 1 of 1: 3-deoxy-manno-octulosonate cytidylyltransferase (EC 2.7.7.38). Genes: kdsB (CUC44_17440, A0A2M8H5Z0)
  3-deoxy-alpha-D-manno-oct-2-ulosonate + CTP = CMP-3-deoxy-beta-D-manno-octulosonate + diphosphate [RHEA:23448]
